Phenylalanine metabolism - Rhodoluna lacicola
KEGG pathway rla00360
Organism: Rhodoluna lacicola (Prokaryotes > Bacteria > Actinomycetota > Rhodoluna)
Derived from the reference map by orthology, which does not show that the pathway is active here.
Class: Metabolism > Amino acid metabolism

Reactions:
  trans-Cinnamate => cis-3-(3-Carboxyethenyl)-3,5-cyclohexadiene-1,2-diol. trans-Cinnamate + Oxygen + NADH + H+ <=> cis-3-(3-Carboxyethenyl)-3,5-cyclohexadiene-1,2-diol + NAD+ (R06783, EC 1.14.12.19). Catalysed by 3-phenylpropionate/trans-cinnamate dioxygenase ferredoxin component: Rhola_00007930.
  Phenylpropanoate => cis-3-(Carboxy-ethyl)-3,5-cyclo-hexadiene-1,2-diol. Phenylpropanoate + Oxygen + NADH + H+ <=> cis-3-(Carboxy-ethyl)-3,5-cyclo-hexadiene-1,2-diol + NAD+ (R06782, EC 1.14.12.19). Catalysed by 3-phenylpropionate/trans-cinnamate dioxygenase ferredoxin component: Rhola_00007930.
  Phenylpyruvate <=> L-Phenylalanine. L-Phenylalanine + 2-Oxoglutarate <=> Phenylpyruvate + L-Glutamate (R00694, EC 2.6.1.1, 2.6.1.9). Catalysed by aspartate aminotransferase: Rhola_00002330; histidinol-phosphate aminotransferase: Rhola_00004860.
  L-Phenylalanine => 2-Phenylacetamide. L-Phenylalanine + Oxygen <=> 2-Phenylacetamide + CO2 (R00698, EC 1.11.1.21). Catalysed by catalase-peroxidase: Rhola_00002730.
